Isopentenyl diphosphate biosynthesis via DXP pathway in Nocardioides flavescens

Class: Isoprenoid biosynthesis. Proteins placed by automatic annotation (unreviewed entries).

Sub-pathway: isopentenyl diphosphate from 1-deoxy-D-xylulose 5-phosphate
Step 1 of 6: 1-deoxy-D-xylulose-5-phosphate reductoisomerase (EC 1.1.1.267). Genes: dxr (GRQ65_00395, A0A6L7EQZ3)
  2-C-methyl-D-erythritol 4-phosphate + NADP(+) = 1-deoxy-D-xylulose 5-phosphate + NADPH + H(+) [RHEA:13717]
Step 3 of 6: 4-(cytidine 5'-diphospho)-2-C-methyl-D-erythritol kinase (EC 2.7.1.148). Genes: ispE (GRQ65_18650, A0A6L7F252)
  4-CDP-2-C-methyl-D-erythritol + ATP = 4-CDP-2-C-methyl-D-erythritol 2-phosphate + ADP + H(+) [RHEA:18437]
Step 4 of 6: 2-C-methyl-D-erythritol 2,4-cyclodiphosphate synthase (EC 4.6.1.12). Genes: ispF (GRQ65_10645, A0A6L7ETH9)
  4-CDP-2-C-methyl-D-erythritol 2-phosphate = 2-C-methyl-D-erythritol 2,4-cyclic diphosphate + CMP [RHEA:23864]
Step 5 of 6: (E)-4-hydroxy-3-methylbut-2-enyl-diphosphate synthase (flavodoxin) (EC 1.17.7.3). Genes: ispG (GRQ65_00380, A0A6L7EL52)
  (2E)-4-hydroxy-3-methylbut-2-enyl diphosphate + oxidized [flavodoxin] + H2O + 2 H(+) = 2-C-methyl-D-erythritol 2,4-cyclic diphosphate + reduced [flavodoxin] [RHEA:43604]
Step 6 of 6: 4-hydroxy-3-methylbut-2-enyl diphosphate reductase (EC 1.17.7.4). Genes: ispH (GRQ65_20890, A0A6L7F494)
  isopentenyl diphosphate + 2 oxidized [2Fe-2S]-[ferredoxin] + H2O = (2E)-4-hydroxy-3-methylbut-2-enyl diphosphate + 2 reduced [2Fe-2S]-[ferredoxin] + 2 H(+) [RHEA:24488]
  dimethylallyl diphosphate + 2 oxidized [2Fe-2S]-[ferredoxin] + H2O = (2E)-4-hydroxy-3-methylbut-2-enyl diphosphate + 2 reduced [2Fe-2S]-[ferredoxin] + 2 H(+) [RHEA:24825]
